# Protein modification > lipidation > glycophosphatidylinositol (GPI) anchor addition > GPI pre-assembly > N-acetylglucosaminyl-phosphatidylinositol de-N-acetylase (PIG-L)

Organism: Fragaria vesca
Source: MapMan bin assignment (PLAZA 5.0)

Genes assigned to this bin (3):
- FvH4_5g18940
- FvH4_5g18980
- FvH4_7g18930

Identifier: 18.3.4.1.2
Parent bin: Protein modification > lipidation > glycophosphatidylinositol (GPI) anchor addition > GPI pre-assembly
